MapMan bin: Cellular respiration > oxidative phosphorylation > NADH dehydrogenase complex > non-core modules > component CAL
Species: Carica papaya
Database: MapMan bin assignment (PLAZA 5.0)
Identifier: 2.4.1.4.11
Parent bin: Cellular respiration > oxidative phosphorylation > NADH dehydrogenase complex > non-core modules

Genes assigned to this bin (1):
- Cpa.g.sc13.93
